Organism: Chryseobacterium potabilaquae. Proteins placed by automatic annotation (unreviewed entries).

Member: glucuronate isomerase (EC 5.3.1.12). Genes: uxaC (CHRY9293_00487, A0A6N4X7F6)
  aldehydo-D-galacturonate = keto-D-tagaturonate [RHEA:27702]
  D-glucuronate = D-fructuronate [RHEA:13049]

Pathway: pentose and glucuronate interconversion (carbohydrate metabolism) in Chryseobacterium potabilaquae.
